Nucleotide Salvage Pathway in Roseibacterium elongatum DSM 19469 DFL 43
Subsystem of EMBL GEMs Roseibacterium elongatum DSM 19469 DFL 43, a genome-scale metabolic model of Roseibacterium elongatum DSM 19469 DFL 43. It holds 95 reactions and 46 genes.
The model file names no subsystems; reactions are grouped by the subsystem or pathway that their identifiers have in BiGG, VMH, KEGG or MetaCyc, so a group may be only a fragment of its pathway.

- 2',3'-Cyclic UMP + H2O => 3'-UMP + H+ in the periplasm. 2',3'-cyclic-nucleotide phosphodiesterase (UMP) (periplasm) (EC 3.1.4.16), encoded by WP_025310981.1.
- 3'-UMP + H2O => Phosphate + Uridine in the periplasm. 3'-nucleotidase (UMP) (periplasm) (EC 3.1.3.6), encoded by WP_025310981.1.
- 2',3'-Cyclic CMP + H2O => 3'-cmp + H+ in the periplasm. 2',3'-cyclic-nucleotide phosphodiesterase (CMP) (periplasm) (EC 3.1.4.16), encoded by WP_025310981.1.
- 3'-cmp + H2O => Cytidine + Phosphate in the periplasm. 3'-nucleotidase (CMP) (periplasm) (EC 3.1.3.6), encoded by WP_025310981.1.
- 2',3'-Cyclic AMP + H2O => 3'-AMP + H+ in the periplasm. 2',3'-cyclic-nucleotide phosphodiesterase (AMP) (periplasm) (EC 3.1.4.16), encoded by WP_025310981.1.
- 3'-AMP + H2O => Adenosine + Phosphate in the periplasm. 3'-nucleotidase (AMP) (periplasm) (EC 3.1.3.6), encoded by WP_025310981.1.
- 2',3'-Cyclic GMP + H2O => 3'-GMP + H+ in the periplasm. 2',3'-cyclic-nucleotide phosphodiesterase (GMP) (periplasm) (EC 3.1.4.16), encoded by WP_025310981.1.
- 3'-GMP + H2O => Guanosine + Phosphate in the periplasm. 3'-nucleotidase (GMP) (periplasm) (EC 3.1.3.6), encoded by WP_025310981.1.
- AMP + ATP <=> 2 ADP in the cytosol. Adenylate kinase (EC 2.7.4.3), encoded by WP_025310909.1 or WP_025311789.1.
- AMP + GTP <=> ADP + GDP in the cytosol. Adentylate kinase (GTP) (EC 2.7.4.4), encoded by WP_025310909.1 or WP_025311789.1.
- ATP + H+ + H2O => ITP + Ammonium in the cytosol. ATP amine hydrolysis (spontaneous) (EC 3.5.4.18), spontaneous (no gene).
- AMP + ITP <=> ADP + IDP in the cytosol. Adentylate kinase (ITP), encoded by WP_025310909.1 or WP_025311789.1.
- H2O + ITP => H+ + IDP + Phosphate in the cytosol. Nucleoside-triphosphatase (ITP) (EC 3.6.1.5), encoded by WP_025310845.1.
- H2O + ITP => H+ + IMP + Diphosphate in the cytosol. Nucleoside triphosphate pyrophosphorylase (itp) (EC 3.6.1.8), encoded by WP_025311320.1.
- H2O + IMP => Inosine + Phosphate in the cytosol. 5'-nucleotidase (IMP) (EC 3.1.3.5), encoded by WP_025310639.1.
- H2O + Inosine => Hypoxanthine + D-Ribose in the cytosol. Inosine hydrolase (EC 3.2.2.8), encoded by WP_025313132.1.
- H2O + Hypoxanthine + NAD+ => H+ + NADH + Xanthine in the cytosol. Hypoxanthine dehydrogenase (EC 1.17.1.4), encoded by WP_025312582.1 or WP_025312695.1.
- Phosphate + Xanthosine <=> Alpha-D-Ribose 1-phosphate + Xanthine in the cytosol. Purine-nucleoside phosphorylase (Xanthosine) (EC 2.4.2.1), encoded by WP_025311896.1.
- Adenosine + Phosphate <=> Adenine + Alpha-D-Ribose 1-phosphate in the cytosol. Purine-nucleoside phosphorylase (Adenosine) (EC 2.4.2.1), encoded by WP_025311896.1.
- Adenine + H+ + H2O => Hypoxanthine + Ammonium in the cytosol. Adenine deaminase (EC 3.5.4.2), encoded by WP_038650163.1.
- Hypoxanthine + 5-Phospho-alpha-D-ribose 1-diphosphate => IMP + Diphosphate in the cytosol. Hypoxanthine phosphoribosyltransferase (Hypoxanthine) (EC 2.4.2.8), encoded by WP_025312866.1.
- Inosine + Phosphate <=> Hypoxanthine + Alpha-D-Ribose 1-phosphate in the cytosol. Purine-nucleoside phosphorylase (Inosine) (EC 2.4.2.15), encoded by WP_025311896.1.
- Deoxyinosine + Phosphate <=> 2-Deoxy-D-ribose 1-phosphate + Hypoxanthine in the cytosol. Purine-nucleoside phosphorylase (Deoxyinosine) (EC 2.4.2.4), encoded by WP_025311896.1.
- Deoxyuridine + Phosphate <=> 2-Deoxy-D-ribose 1-phosphate + Uracil in the cytosol. Deoxyuridine phosphorylase (EC 2.4.2.4), encoded by WP_025313479.1.
- Deoxyadenosine + Phosphate <=> 2-Deoxy-D-ribose 1-phosphate + Adenine in the cytosol. Purine-nucleoside phosphorylase (Deoxyadenosine) (EC 2.4.2.1), encoded by WP_025311896.1.
- Deoxyguanosine + Phosphate <=> 2-Deoxy-D-ribose 1-phosphate + Guanine in the cytosol. Purine-nucleoside phosphorylase (Deoxyguanosine) (EC 2.4.2.4), encoded by WP_025311896.1.
- Phosphate + Thymidine <=> 2-Deoxy-D-ribose 1-phosphate + Thymine in the cytosol. Thymidine phosphorylase (EC 2.4.2.4), encoded by WP_025313479.1.
- Guanine + H+ + H2O => Ammonium + Xanthine in the cytosol. Guanine deaminase (EC 3.5.4.3), encoded by WP_025313285.1.
- H2O + NAD+ + Xanthine => H+ + NADH + Urate in the cytosol. Xanthine dehydrogenase (EC 1.17.1.4), encoded by WP_025312582.1 or WP_025312695.1.
- Guanine + 5-Phospho-alpha-D-ribose 1-diphosphate => GMP + Diphosphate in the cytosol. Guanine phosphoribosyltransferase (EC 2.4.2.8), encoded by WP_025310516.1 or WP_025312866.1.
- ATP + GMP <=> ADP + GDP in the cytosol. Guanylate kinase (GMP:ATP) (EC 2.7.4.8), encoded by WP_025312729.1.
- GMP + H2O => Guanosine + Phosphate in the cytosol. 5'-nucleotidase (GMP) (EC 3.1.3.5), encoded by WP_025310639.1 or WP_025310981.1.
- Guanosine + Phosphate <=> Guanine + Alpha-D-Ribose 1-phosphate in the cytosol. Purine-nucleoside phosphorylase (Guanosine) (EC 2.4.2.15), encoded by WP_025311896.1.
- Adenine + 5-Phospho-alpha-D-ribose 1-diphosphate => AMP + Diphosphate in the cytosol. Adenine phosphoribosyltransferase (EC 2.4.2.8), encoded by WP_025310516.1.
- 5-Phospho-alpha-D-ribose 1-diphosphate + Uracil => Diphosphate + UMP in the cytosol. Uracil phosphoribosyltransferase (EC 2.4.2.9), encoded by WP_025313476.1.
- H2O + UMP => Phosphate + Uridine in the cytosol. 5'-nucleotidase (UMP) (EC 3.1.3.5), encoded by WP_025310639.1 or WP_025310981.1 or WP_025312517.1.
- ATP + UMP <=> ADP + UDP in the cytosol. UMP kinase (EC 2.7.4.4), encoded by WP_025311849.1 or WP_051508474.1.
- Cytosine + H+ + H2O => Ammonium + Uracil in the cytosol. Cytosine deaminase (EC 3.5.4.1), encoded by WP_025312430.1 or WP_038650013.1.
- ATP + CMP <=> ADP + CDP in the cytosol. Cytidylate kinase (CMP) (EC 2.7.4.25), encoded by WP_025311849.1.
- ATP + CDP <=> ADP + CTP in the cytosol. Nucleoside-diphosphate kinase (ATP:CDP) (EC 2.7.4.6), encoded by WP_025311789.1 or WP_025313113.1.
- CTP + H2O => CDP + H+ + Phosphate in the cytosol. Nucleoside-triphosphatase (CTP) (EC 3.6.1.5), encoded by WP_025310845.1.
- CDP + Reduced thioredoxin => DCDP + H2O + Oxidized thioredoxin in the cytosol. Ribonucleoside-diphosphate reductase (CDP) (EC 1.17.4.1), encoded by WP_025310718.1 or WP_025311136.1 or WP_025311629.1.
- ATP + DCMP <=> ADP + DCDP in the cytosol. Cytidylate kinase (dCMP) (EC 2.7.4.25), encoded by WP_025311849.1.
- ATP + DCDP <=> ADP + DCTP in the cytosol. Nucleoside-diphosphate kinase (ATP:dCDP) (EC 2.7.4.6), encoded by WP_025311789.1 or WP_025313113.1.
- DCTP + H2O => DCMP + H+ + Diphosphate in the cytosol. Nucleoside triphosphate pyrophosphorylase (dctp) (EC 3.6.1.65), encoded by WP_025311241.1 or WP_025312882.1.
- DCMP + H2O => Deoxycytidine + Phosphate in the cytosol. 5'-nucleotidase (dCMP) (EC 3.1.3.89), encoded by WP_025310639.1 or WP_025310981.1.
- Deoxycytidine + H+ + H2O => Deoxyuridine + Ammonium in the cytosol. Deoxycytidine deaminase (EC 3.5.4.5), encoded by WP_025313480.1.
- ATP + Deoxyuridine => ADP + DUMP + H+ in the cytosol. Deoxyuridine kinase (ATP:Deoxyuridine) (EC 2.7.1.21), encoded by WP_025312150.1.
- DUMP + H2O => Deoxyuridine + Phosphate in the cytosol. 5'-nucleotidase (dUMP) (EC 3.1.3.89), encoded by WP_025310639.1 or WP_025310981.1 or WP_025312517.1.
- DUMP + 5,10-Methylenetetrahydrofolate => 7,8-Dihydrofolate + DTMP in the cytosol. Thymidylate synthase (EC 2.1.1.45), encoded by WP_025311407.1.
- ATP + DTMP <=> ADP + DTDP in the cytosol. DTMP kinase (EC 2.7.4.9), encoded by WP_025312242.1.
- ATP + DTDP <=> ADP + DTTP in the cytosol. Nucleoside-diphosphate kinase (ATP:dTDP) (EC 2.7.4.6), encoded by WP_025311789.1 or WP_025313113.1.
- DTTP + H2O => DTMP + H+ + Diphosphate in the cytosol. Nucleoside triphosphate pyrophosphorylase (dttp) (EC 3.6.1.19), encoded by WP_025312882.1.
- DTMP + H2O => Phosphate + Thymidine in the cytosol. 5'-nucleotidase (dTMP) (EC 3.1.3.89), encoded by WP_025310639.1 or WP_025310981.1 or WP_025312517.1.
- ATP + Thymidine => ADP + DTMP + H+ in the cytosol. Thymidine kinase (ATP:thymidine) (EC 2.7.1.21), encoded by WP_025312150.1.
- ATP + DUMP <=> ADP + DUDP in the cytosol. Uridylate kinase (dUMP) (EC 2.7.4.9), encoded by WP_051508474.1.
- ATP + DUDP <=> ADP + DUTP in the cytosol. Nucleoside-diphosphate kinase (ATP:dUDP) (EC 2.7.4.6), encoded by WP_025311789.1 or WP_025313113.1.
- DUTP + H2O => DUMP + H+ + Diphosphate in the cytosol. DUTP diphosphatase (EC 3.6.1.23), encoded by WP_038650043.1.
- CTP + H2O => CMP + H+ + Diphosphate in the cytosol. Nucleoside triphosphate pyrophosphorylase (ctp) (EC 3.6.1.8), encoded by WP_025311241.1 or WP_025312882.1.
- CTP + Flavodoxin (reduced) - obsolete => DCTP + H2O + Flavodoxin (oxidized) - obsolete in the cytosol. Ribonucleoside-triphosphate reductase (CTP) (flavodoxin), no gene assigned.
- 2 GTP => 2 Diphosphate + Cyclic diguanosine monophosphate in the cytosol. Diguanylate cyclase, encoded by WP_025310450.1 or WP_025310876.1 or WP_025311477.1 or WP_025311698.1 or WP_025311819.1 or WP_025312633.1 or WP_038650576.1 or WP_051508359.1.
- GTP + 2 H2O => GMP + 2 H+ + 2 Phosphate in the cytosol. GTP diphosphohydrolase (EC 3.6.1.5), encoded by WP_025312845.1.
- GTP + H+ + H2O => Ammonium + XTP in the cytosol. GTP amine hydrolysis (spontaneous), spontaneous (no gene).
- H2O + XTP => H+ + Diphosphate + Xanthosine 5'-phosphate in the cytosol. Nucleoside triphosphate pyrophosphorylase (xtp) (EC 3.6.1.66), encoded by WP_025311320.1.
- H2O + Xanthosine 5'-phosphate => Phosphate + Xanthosine in the cytosol. 5'-nucleotidase (XMP) (EC 3.1.3.5), encoded by WP_025310639.1 or WP_025310981.1.
- H2O + Xanthosine => D-Ribose + Xanthine in the cytosol. Xanthosine hydrolase (EC 3.2.2.1), encoded by WP_025313132.1.
- H2O + 5-Phosphoguanylyl(3->5)guanosine => 2 GMP + H+ in the cytosol. Linear diguanylate phosphodiesterase, no gene assigned.
- ATP + GDP <=> ADP + GTP in the cytosol. Nucleoside-diphosphate kinase (ATP:GDP) (EC 2.7.4.6), encoded by WP_025311789.1 or WP_025313113.1.
- ATP + UDP <=> ADP + UTP in the cytosol. Nucleoside-diphosphate kinase (ATP:UDP) (EC 2.7.4.6), encoded by WP_025311789.1 or WP_025313113.1.
- H2O + UTP => H+ + Diphosphate + UMP in the cytosol. Nucleoside triphosphate pyrophosphorylase (utp) (EC 3.6.1.8), encoded by WP_025312882.1.
- ATP + H+ + Nicotinate D-ribonucleotide <=> Deamino-NAD+ + Diphosphate in the cytosol. Nicotinate-nucleotide adenylyltransferase (EC 2.7.7.18), encoded by WP_025310835.1.
- CMP + H2O => Cytidine + Phosphate in the cytosol. 5'-nucleotidase (CMP) (EC 3.1.3.91), encoded by WP_025310639.1 or WP_025310981.1.
- Cytidine + H+ + H2O => Ammonium + Uridine in the cytosol. Cytidine deaminase (EC 3.5.4.5), encoded by WP_025313480.1.
- AMP + H2O => Adenosine + Phosphate in the cytosol. 5'-nucleotidase (AMP) (EC 3.1.3.5), encoded by WP_025310639.1 or WP_025310981.1.
- Adenosine + H+ + H2O => Inosine + Ammonium in the cytosol. Adenosine deaminase (EC 3.5.4.4), encoded by WP_025313477.1.
- Adenosine + ATP => ADP + AMP + H+ in the cytosol. Adenosine kinase (EC 2.7.1.74), encoded by WP_025310909.1 or WP_025311789.1.
- GTP + H2O => GDP + H+ + Phosphate in the cytosol. Nucleoside-triphosphatase (GTP) (EC 3.6.5.6), encoded by WP_025310845.1.
- GTP + H2O => GMP + H+ + Diphosphate in the cytosol. Nucleoside triphosphate pyrophosphorylase (gtp) (EC 3.6.1.8), encoded by WP_025311241.1 or WP_025312882.1.
- ATP + H2O => AMP + H+ + Diphosphate in the cytosol. Nucleoside triphosphate pyrophosphorylase (atp) (EC 3.6.1.8), encoded by WP_025312882.1.
- ADP + Reduced thioredoxin => DADP + H2O + Oxidized thioredoxin in the cytosol. Ribonucleoside-diphosphate reductase (ADP) (EC 1.17.4.1), encoded by WP_025310718.1 or WP_025311136.1 or WP_025311629.1.
- ATP + DAMP <=> ADP + DADP in the cytosol. Deoxyadenylate kinase (EC 2.7.4.3), encoded by WP_025310909.1 or WP_025311448.1 or WP_025311789.1.
- ATP + DADP <=> ADP + DATP in the cytosol. Nucleoside-diphosphate kinase (ATP:dADP) (EC 2.7.4.6), encoded by WP_025311789.1 or WP_025313113.1.
- DATP + H+ + H2O => DITP + Ammonium in the cytosol. DATP amine hydrolysis (spontaneous), spontaneous (no gene).
- DITP + H2O => DIMP + H+ + Diphosphate in the cytosol. Nucleoside triphosphate pyrophosphorylase (ditp) (EC 3.6.1.66), encoded by WP_025311320.1.
- DIMP + H2O => Deoxyinosine + Phosphate in the cytosol. 5'-nucleotidase (dIMP), encoded by WP_025310639.1.
- DATP + H2O => DAMP + H+ + Diphosphate in the cytosol. Nucleoside triphosphate pyrophosphorylase (datp) (EC 3.6.1.19), encoded by WP_025312882.1.
- DAMP + H2O => Deoxyadenosine + Phosphate in the cytosol. 5'-nucleotidase (dAMP) (EC 3.1.3.89), encoded by WP_025310639.1 or WP_025310981.1.
- Deoxyadenosine + H+ + H2O => Deoxyinosine + Ammonium in the cytosol. Deoxyadenosine deaminase (EC 3.5.4.4), encoded by WP_025313477.1.
- GDP + Reduced thioredoxin => DGDP + H2O + Oxidized thioredoxin in the cytosol. Ribonucleoside-diphosphate reductase (GDP) (EC 1.17.4.1), encoded by WP_025310718.1 or WP_025311136.1 or WP_025311629.1.
- ATP + DGMP <=> ADP + DGDP in the cytosol. Deoxyguanylate kinase (dGMP:ATP) (EC 2.7.4.8), encoded by WP_025312729.1.
- ATP + DGDP <=> ADP + DGTP in the cytosol. Nucleoside-diphosphate kinase (ATP:dGDP) (EC 2.7.4.6), encoded by WP_025311789.1 or WP_025313113.1.
- DGTP + H2O => DGMP + H+ + Diphosphate in the cytosol. Nucleoside triphosphate pyrophosphorylase (dgtp) (EC 3.6.1.19), encoded by WP_025311241.1 or WP_025312882.1.
- DGMP + H2O => Deoxyguanosine + Phosphate in the cytosol. 5'-nucleotidase (dGMP) (EC 3.1.3.89), encoded by WP_025310639.1 or WP_025310981.1.
- DGTP + H2O => Deoxyguanosine + Inorganic triphosphate in the cytosol. Nucleoside triphosphate tripolyhydrolase (EC 3.1.5.1), encoded by WP_025313349.1.
- Reduced thioredoxin + UDP => DUDP + H2O + Oxidized thioredoxin in the cytosol. Ribonucleoside-diphosphate reductase (UDP) (EC 1.17.4.1), encoded by WP_025310718.1 or WP_025311136.1 or WP_025311629.1.

Genes: WP_025310981.1, WP_025313477.1, WP_038650163.1, WP_025310909.1, WP_025311789.1, WP_025310516.1, WP_025312430.1, WP_038650013.1, WP_025313480.1, WP_025311849.1, WP_025311448.1, WP_025312729.1, WP_025310450.1, WP_025310876.1, WP_025311477.1, WP_025311698.1, WP_025311819.1, WP_025312633.1, WP_038650576.1, WP_051508359.1, WP_025312242.1, WP_025312150.1, WP_025313479.1, WP_038650043.1, WP_025312845.1, WP_025313285.1, WP_025312866.1, WP_025312582.1, WP_025312695.1, WP_025313132.1, WP_025313113.1, WP_025310835.1, WP_025310639.1, WP_025312517.1, WP_025310845.1, WP_025311241.1, WP_025312882.1, WP_025311320.1, WP_025313349.1, WP_025311896.1, WP_025310718.1, WP_025311136.1, WP_025311629.1, WP_025311407.1, WP_051508474.1, WP_025313476.1